Organism: Capsella grandiflora
Source: PlantRegMap
Method: promoter scan with the factor's binding motif, no further support

Genes with the motif in their promoter (421):
Cagra.0993s0078, Cagra.1671s0198, Cagra.16662s0003, Cagra.0244s0012, Cagra.1704s0002, Cagra.9128s0001, Cagra.0090s0012, Cagra.0406s0004, Cagra.1226s0028, Cagra.0495s0067, Cagra.2438s0043, Cagra.0202s0067, Cagra.11598s0002, Cagra.3373s0003, Cagra.0133s0011, Cagra.11695s0002, Cagra.1262s0003, Cagra.4318s0001, Cagra.1268s0035, Cagra.0061s0001, Cagra.1383s0052, Cagra.7352s0013, Cagra.1671s0102, Cagra.4395s0041, Cagra.1961s0014,
Cagra.0463s0003, Cagra.3126s0002, Cagra.0799s0110, Cagra.2181s0003, Cagra.2044s0002, Cagra.1080s0016, Cagra.1317s0027, Cagra.0891s0008, Cagra.18121s0005, Cagra.1372s0019, Cagra.1889s0012, Cagra.0007s0045, Cagra.10198s0006, Cagra.9566s0003, Cagra.29035s0001, Cagra.1671s0096, Cagra.7671s0001, Cagra.2848s0046, Cagra.2471s0007, Cagra.4395s0175, Cagra.0417s0012, Cagra.0096s0006, Cagra.1036s0003, Cagra.4396s0046, Cagra.1329s0001,
Cagra.10348s0006, Cagra.0133s0025, Cagra.1189s0010, Cagra.0993s0001, Cagra.1194s0004, Cagra.3126s0017, Cagra.0448s0023, Cagra.4273s0004, Cagra.0805s0021, Cagra.1995s0003, Cagra.1418s0008, Cagra.2494s0014, Cagra.3954s0022, Cagra.12686s0003, Cagra.21797s0001, Cagra.4031s0038, Cagra.1742s0039, Cagra.1194s0057, Cagra.8632s0017, Cagra.2641s0003, Cagra.1361s0066, Cagra.0757s0001, Cagra.4003s0016, Cagra.2328s0003, Cagra.1246s0006,
Cagra.13393s0001, Cagra.0568s0173, Cagra.9801s0016, Cagra.15722s0002, Cagra.0444s0004, Cagra.0664s0059, Cagra.3651s0002, Cagra.6304s0001, Cagra.8996s0001, Cagra.8641s0002, Cagra.0568s0238, Cagra.27134s0001, Cagra.5641s0050, Cagra.12924s0002, Cagra.4431s0004, Cagra.22666s0002, Cagra.2129s0006, Cagra.25917s0012, Cagra.2471s0057, Cagra.1582s0010, Cagra.0007s0014, Cagra.3356s0007, Cagra.20943s0004, Cagra.4845s0012, Cagra.1301s0005,
Cagra.3501s0062, Cagra.5414s0030, Cagra.3489s0001, Cagra.0316s0059, Cagra.2622s0005, Cagra.1110s0009, Cagra.0569s0013, Cagra.3344s0003, Cagra.5866s0002, Cagra.7982s0001, Cagra.0026s0019, Cagra.0925s0034, Cagra.0635s0003, Cagra.6845s0010, Cagra.3782s0020, Cagra.3910s0003, Cagra.0612s0026, Cagra.0542s0027, Cagra.3501s0108, Cagra.2240s0039, Cagra.1671s0118, Cagra.4395s0134, Cagra.1850s0003, Cagra.0570s0040, Cagra.0216s0021,
Cagra.1226s0021, Cagra.6133s0004, Cagra.14891s0001, Cagra.2864s0005, Cagra.3501s0168, Cagra.3271s0006, Cagra.1044s0002, Cagra.0407s0002, Cagra.0167s0007, Cagra.0891s0035, Cagra.7393s0010, Cagra.9490s0008, Cagra.12798s0001, Cagra.7623s0001, Cagra.0086s0038, Cagra.6617s0012, Cagra.1085s0020, Cagra.0380s0025, Cagra.2636s0020, Cagra.4395s0130, Cagra.3138s0009, Cagra.1226s0098, Cagra.1036s0064, Cagra.1226s0094, Cagra.5414s0013,
Cagra.0844s0010, Cagra.0860s0004, Cagra.0664s0056, Cagra.0154s0017, Cagra.0301s0108, Cagra.0909s0031, Cagra.0751s0014, Cagra.1822s0008, Cagra.0084s0034, Cagra.3704s0004, Cagra.1671s0106, Cagra.6372s0011, Cagra.1954s0020, Cagra.6133s0005, Cagra.0824s0043, Cagra.3166s0077, Cagra.2925s0017, Cagra.0248s0056, Cagra.5954s0007, Cagra.0542s0004, Cagra.8372s0008, Cagra.0531s0012, Cagra.6054s0004, Cagra.0228s0051, Cagra.4395s0088,
Cagra.0096s0008, Cagra.1637s0010, Cagra.0104s0029, Cagra.9457s0002, Cagra.0216s0023, Cagra.1704s0001, Cagra.1642s0062, Cagra.1390s0002, Cagra.0205s0006, Cagra.0380s0016, Cagra.24049s0009, Cagra.2281s0005, Cagra.1317s0070, Cagra.0684s0035, Cagra.2374s0011, Cagra.2240s0013, Cagra.0844s0035, Cagra.3598s0003, Cagra.3864s0001, Cagra.0551s0004, Cagra.0239s0023, Cagra.1561s0048, Cagra.9217s0031, Cagra.1954s0013, Cagra.11598s0006,
Cagra.1914s0031, Cagra.1742s0026, Cagra.1655s0018, Cagra.0133s0071, Cagra.1671s0181, Cagra.1225s0104, Cagra.5954s0011, Cagra.0380s0062, Cagra.6777s0007, Cagra.3782s0013, Cagra.1150s0024, Cagra.1658s0006, Cagra.0104s0012, Cagra.3055s0015, Cagra.0448s0014, Cagra.13056s0005, Cagra.12113s0010, Cagra.0846s0015, Cagra.1618s0017, Cagra.0316s0058, Cagra.1220s0006, Cagra.2117s0045, Cagra.0255s0039, Cagra.3388s0003, Cagra.16435s0011,
Cagra.0567s0007, Cagra.0690s0015, Cagra.0086s0063, Cagra.0402s0083, Cagra.0216s0002, Cagra.2767s0002, Cagra.1914s0014, Cagra.0202s0066, Cagra.26506s0001, Cagra.0562s0017, Cagra.0690s0029, Cagra.4091s0027, Cagra.2864s0004, Cagra.3392s0010, Cagra.2179s0011, Cagra.0202s0071, Cagra.1671s0200, Cagra.15036s0031, Cagra.3346s0027, Cagra.0799s0105, Cagra.8164s0005, Cagra.6777s0006, Cagra.3501s0015, Cagra.1372s0020, Cagra.2795s0001,
Cagra.0202s0064, Cagra.4091s0006, Cagra.5905s0012, Cagra.2129s0005, Cagra.1718s0003, Cagra.0993s0008, Cagra.12804s0004, Cagra.5058s0011, Cagra.5458s0003, Cagra.3356s0078, Cagra.20132s0007, Cagra.1952s0002, Cagra.0888s0009, Cagra.2179s0018, Cagra.1317s0060, Cagra.4472s0002, Cagra.1725s0073, Cagra.0003s0021, Cagra.14743s0001, Cagra.4586s0006, Cagra.2236s0008, Cagra.4734s0007, Cagra.1036s0012, Cagra.0450s0006, Cagra.1671s0191,
Cagra.2622s0046, Cagra.5172s0004, Cagra.29590s0002, Cagra.1626s0029, Cagra.0664s0053, Cagra.2175s0020, Cagra.0824s0125, Cagra.2240s0051, Cagra.0612s0060, Cagra.4329s0002, Cagra.1671s0316, Cagra.0147s0026, Cagra.7865s0010, Cagra.1917s0010, Cagra.0716s0005, Cagra.6133s0031, Cagra.4908s0001, Cagra.11603s0001, Cagra.13389s0006, Cagra.2622s0014, Cagra.1671s0041, Cagra.0001s0005, Cagra.1216s0008, Cagra.0578s0016, Cagra.6333s0005,
Cagra.0891s0009, Cagra.3356s0018, Cagra.1655s0057, Cagra.4239s0003, Cagra.1232s0008, Cagra.10303s0002, Cagra.11216s0008, Cagra.1671s0396, Cagra.1225s0100, Cagra.4006s0006, Cagra.4491s0003, Cagra.1508s0136, Cagra.0248s0023, Cagra.0698s0030, Cagra.0926s0062, Cagra.6845s0066, Cagra.5497s0014, Cagra.1626s0018, Cagra.0926s0058, Cagra.2252s0013, Cagra.0503s0007, Cagra.6251s0004, Cagra.12576s0002, Cagra.2027s0008, Cagra.0605s0054,
Cagra.1220s0005, Cagra.1629s0008, Cagra.1508s0153, Cagra.0568s0061, Cagra.3356s0010, Cagra.8477s0008, Cagra.3138s0006, Cagra.2117s0049, Cagra.0926s0060, Cagra.7055s0004, Cagra.0537s0029, Cagra.0551s0018, Cagra.1671s0190, Cagra.1561s0049, Cagra.25917s0006, Cagra.10293s0002, Cagra.11546s0014, Cagra.3402s0004, Cagra.0380s0017, Cagra.1036s0022, Cagra.1671s0060, Cagra.28859s0001, Cagra.2519s0010, Cagra.3136s0001, Cagra.0779s0003,
Cagra.5414s0062, Cagra.0154s0001, Cagra.1232s0017, Cagra.2692s0026, Cagra.11446s0001, Cagra.2179s0008, Cagra.4268s0010, Cagra.3474s0010, Cagra.2552s0007, Cagra.8284s0001, Cagra.3807s0057, Cagra.1968s0139, Cagra.4327s0008, Cagra.2776s0001, Cagra.0380s0064, Cagra.15036s0054, Cagra.6170s0007, Cagra.2440s0001, Cagra.2383s0003, Cagra.0003s0004, Cagra.9701s0003, Cagra.0154s0021, Cagra.7865s0013, Cagra.7611s0001, Cagra.0690s0038,
Cagra.4444s0001, Cagra.4169s0004, Cagra.0450s0005, Cagra.0686s0039, Cagra.0824s0014, Cagra.1216s0010, Cagra.2858s0001, Cagra.12609s0002, Cagra.0925s0011, Cagra.1671s0117, Cagra.4399s0008, Cagra.0578s0015, Cagra.0202s0069, Cagra.20712s0001, Cagra.0568s0140, Cagra.0917s0054, Cagra.0228s0019, Cagra.9757s0007, Cagra.1365s0088, Cagra.9490s0007, Cagra.4395s0185, Cagra.0605s0050, Cagra.0173s0009, Cagra.10427s0018, Cagra.0897s0090,
Cagra.4354s0011, Cagra.0007s0013, Cagra.8372s0009, Cagra.0926s0061, Cagra.1725s0086, Cagra.0925s0081, Cagra.9217s0002, Cagra.0605s0062, Cagra.1725s0082, Cagra.4247s0019, Cagra.0094s0001, Cagra.5070s0019, Cagra.1036s0024, Cagra.9781s0002, Cagra.3812s0004, Cagra.1742s0027, Cagra.0263s0024, Cagra.6745s0012, Cagra.2240s0007, Cagra.4491s0004, Cagra.0568s0113

Regulon: Cagra.3125s0012 targets
